Organism: Slackia piriformis YIT 12062. Proteins placed by automatic annotation (unreviewed entries).

Other members. Genes: HMPREF9451_01005 (K0Z7X4)

Pathway: L-methionine biosynthesis via salvage pathway (amino-acid biosynthesis) in Slackia piriformis YIT 12062.
